A KEGG organism pathway
Organism: Neomicrococcus aestuarii (Prokaryotes > Bacteria > Actinomycetota > Neomicrococcus)
The steps and any description are KEGG's general ones. This genome's genes are matched to them by orthology.

Genes:
BHE16_00885: anthranilate synthase component I [K01657; EC 4.1.3.27]
BHE16_03365: 3-deoxy-7-phosphoheptulonate synthase [K01626; EC 2.5.1.54]
BHE16_07965: ABC transporter substrate-binding protein [K02055]
BHE16_07955: hypothetical protein [K02053]
BHE16_07960: ABC transporter permease [K02054]
BHE16_07950: spermidine/putrescine ABC transporter ATP-binding protein [K02052]
BHE16_03390: long-chain fatty acid--CoA ligase [K01897; EC 6.2.1.3]
BHE16_05080: long-chain fatty acid--CoA ligase [K01897; EC 6.2.1.3]
BHE16_08755: long-chain fatty acid--CoA ligase [K01897; EC 6.2.1.3]
BHE16_10675: Crp/Fnr family transcriptional regulator [K10914]
BHE16_00840: riboflavin biosynthesis protein RibD [K11752; EC 3.5.4.26, 1.1.1.193]
BHE16_04555: hypothetical protein [K09936]
BHE16_04560: hypothetical protein [K09936]
BHE16_01390: hypothetical protein [K02035]
BHE16_07550: ABC transporter substrate-binding protein [K02035]
BHE16_07545: peptide ABC transporter permease [K02033]
BHE16_07540: ABC transporter permease [K02034]
BHE16_07535: ABC transporter ATP-binding protein [K02031]
BHE16_11900: glutathione ABC transporter ATP-binding protein [K02031]
BHE16_08275: membrane protein insertase YidC [K03217]
BHE16_11365: preprotein translocase subunit SecE [K03073]
BHE16_03145: preprotein translocase subunit SecG [K03075]
BHE16_11535: preprotein translocase subunit SecY [K03076]
BHE16_02280: preprotein translocase subunit YajC [K03210]
BHE16_00285: preprotein translocase subunit SecA [K03070; EC 7.4.2.8]
BHE16_01745: signal recognition particle-docking protein FtsY [K03110]
BHE16_01770: signal recognition particle protein [K03106; EC 3.6.5.4]

The pathway described above: Quorum sensing - Neomicrococcus aestuarii
KEGG pathway nae02024
Class: Cellular Processes > Cellular community - prokaryotes
